TCA cycle in Marinicauda algicola RMAR8-3

Genome GCF_017161425.1 (Alphaproteobacteria); 11 of 16 orthologous groups present.

- GltA, Citrate synthase (COG0372; EC 2.3.3.16): JW792_RS03955 (WP_135997393.1, 434 aa)
- AcnA, Aconitase A (COG1048; EC 4.2.1.3): JW792_RS10660 (WP_192900972.1, 892 aa), JW792_RS14430 (WP_135995101.1, 649 aa)
- Icd, Isocitrate dehydrogenase (COG0538; EC 1.1.1.42): JW792_RS08385 (WP_135996153.1, 407 aa)
- LeuB, Isocitrate dehydrogenase (COG0473; EC 1.1.1.42): JW792_RS10505 (WP_135995890.1, 366 aa), JW792_RS11145 (WP_135995771.1, 494 aa)
- SucA, 2-oxoglutarate dehydrogenase complex, dehydrogenase (E1) component (COG0567; EC 1.2.4.2): JW792_RS11640 (WP_135995680.1, 998 aa)
- SucD, Succinyl-CoA synthetase, alpha subunit (COG0074; EC 6.2.1.5): JW792_RS11650 (WP_135995678.1, 300 aa)
- SucC, Succinyl-CoA synthetase, beta subunit (COG0045; EC 6.2.1.5): JW792_RS11655 (WP_135995677.1, 406 aa)
- SdhA, Succinate dehydrogenase, flavoprotein subunit (COG1053; EC 1.3.5.1): JW792_RS11845 (WP_135995644.1, 596 aa)
- SdhB/FrdB, Succinate dehydrogenase, Fe-S protein subunit (COG0479; EC 1.3.5.1): JW792_RS11835 (WP_135995646.1, 259 aa)
- FumC, Fumarase hydratase, class II (COG0114; EC 4.2.1.2): JW792_RS09085 (WP_135996026.1, 463 aa)
- Mdh, Malate dehydrogenase (COG0039; EC 1.1.1.37): JW792_RS11745 (WP_135995661.1, 322 aa)
Not found in this genome: AcnB (COG1049), IcdM (COG2838), TtdA (COG1951), FumA (COG1838), AllD (COG2055)
